Organism: Selaginella moellendorffii
Source: MapMan bin assignment (PLAZA 5.0)

Genes assigned to this bin (1):
- SMO364G0918

MapMan bin: Carbohydrate metabolism > nucleotide sugar biosynthesis > UDP-N-acetylglucosamine biosynthesis > de novo biosynthesis > glucosamine 6-phosphate N-acetyltransferase
Identifier: 3.13.9.1.2
Parent bin: Carbohydrate metabolism > nucleotide sugar biosynthesis > UDP-N-acetylglucosamine biosynthesis > de novo biosynthesis
